One subsystem of iMM1865 (Mouse-GEM), a genome-scale metabolic model of Mus musculus: 2652 reactions and 291 genes (part 7 of 14).

1050. Y+LAT2 Utilized transport
   Sodium [extracellular] + L-Lysine [cytoplasm] + L-Valine [extracellular] → Sodium [cytoplasm] + L-Lysine [extracellular] + L-Valine [cytoplasm]
   Genes: Slc7a6

1051. Amino Acid-Polyamine-Organocation (APC) TCDB:2.A.3.8.15
   L-Lysine [extracellular] + L-Tyrosine [cytoplasm] → L-Lysine [cytoplasm] + L-Tyrosine [extracellular]
   Genes: Slc7a9

1052. Y+LAT2 Utilized transport
   Sodium [extracellular] + L-Threonine [extracellular] + L-Lysine [cytoplasm] → Sodium [cytoplasm] + L-Threonine [cytoplasm] + L-Lysine [extracellular]
   Genes: Slc7a6

1053. Amino Acid-Polyamine-Organocation (APC) TCDB:2.A.3.8.15
   L-Lysine [extracellular] + L-Valine [cytoplasm] → L-Lysine [cytoplasm] + L-Valine [extracellular]
   Genes: Slc7a9

1054. L-valine transport in via sodium symport
   Sodium [extracellular] + L-Valine [extracellular] → Sodium [cytoplasm] + L-Valine [cytoplasm]
   Genes: Slc6a14 or (Slc6a19 and Cltrn) or (Slc6a19 and Ace2)

1055. L-valine transport via diffusion (extracellular to cytosol)
   L-Valine [extracellular] ⇌ L-Valine [cytoplasm]
   Genes: Slc43a1 or Slc43a2

1056. Amino Acid-Polyamine-Organocation (APC) TCDB:2.A.3.8.1
   L-Tryptophan [extracellular] + L-Valine [cytoplasm] ⇌ L-Tryptophan [cytoplasm] + L-Valine [extracellular]
   Genes: Slc7a5

1057. Amino Acid-Polyamine-Organocation (APC) TCDB:2.A.3.8.1
   L-Tyrosine [cytoplasm] + L-Tryptophan [extracellular] ⇌ L-Tryptophan [cytoplasm] + L-Tyrosine [extracellular]
   Genes: Slc7a5

1058. Y+LAT2 Utilized transport
   Sodium [extracellular] + L-Tryptophan [cytoplasm] + L-Tyrosine [extracellular] → Sodium [cytoplasm] + L-Tyrosine [cytoplasm] + L-Tryptophan [extracellular]
   Genes: Slc7a6

1059. L-tryptophan transport in via sodium symport
   Sodium [extracellular] + L-Tryptophan [extracellular] → Sodium [cytoplasm] + L-Tryptophan [cytoplasm]
   Genes: Slc6a14 or (Slc6a19 and Cltrn) or (Slc6a19 and Ace2)

1060. Y+LAT2 Utilized transport
   Sodium [extracellular] + L-Tryptophan [cytoplasm] + L-Valine [extracellular] → Sodium [cytoplasm] + L-Tryptophan [extracellular] + L-Valine [cytoplasm]
   Genes: Slc7a6

1061. Y+LAT2 Utilized transport
   Sodium [extracellular] + L-Tyrosine [cytoplasm] + L-Tryptophan [extracellular] → Sodium [cytoplasm] + L-Tryptophan [cytoplasm] + L-Tyrosine [extracellular]
   Genes: Slc7a6

1062. Y+LAT2 Utilized transport
   Sodium [extracellular] + L-Threonine [extracellular] + L-Tryptophan [cytoplasm] → Sodium [cytoplasm] + L-Threonine [cytoplasm] + L-Tryptophan [extracellular]
   Genes: Slc7a6

1063. Amino Acid-Polyamine-Organocation (APC) TCDB:2.A.3.8.1
   L-Threonine [cytoplasm] + L-Valine [extracellular] ⇌ L-Threonine [extracellular] + L-Valine [cytoplasm]
   Genes: Slc7a5

1064. Y+LAT2 Utilized transport
   Sodium [extracellular] + L-Threonine [extracellular] + L-Phenylalanine [cytoplasm] → Sodium [cytoplasm] + L-Threonine [cytoplasm] + L-Phenylalanine [extracellular]
   Genes: Slc7a6

1065. Transport of L-Phenylalanine into the intestinal cells by ATB0 transporter
   2 Sodium [extracellular] + Chloride [extracellular] + L-Phenylalanine [extracellular] → 2 Sodium [cytoplasm] + Chloride [cytoplasm] + L-Phenylalanine [cytoplasm]
   Genes: Slc6a14

1066. Transport of Methyl-Histidine by System L Transport (Lat2)
   L-Phenylalanine [cytoplasm] + 3-Methylhistidine [extracellular] ⇌ L-Phenylalanine [extracellular] + 3-Methylhistidine [cytoplasm]

1067. Transport of Methyl-Histidine by System N Transport
   Sodium [cytoplasm] + 3-Methylhistidine [cytoplasm] ⇌ Sodium [extracellular] + 3-Methylhistidine [extracellular]

1068. Transport of Methyl-Histidine by System L Transport (Lat1)
   L-Leucine [cytoplasm] + 3-Methylhistidine [extracellular] ⇌ L-Leucine [extracellular] + 3-Methylhistidine [cytoplasm]

1069. Leucine Transport by B0At3
   Sodium [extracellular] + Chloride [extracellular] + L-Leucine [extracellular] → Sodium [cytoplasm] + Chloride [cytoplasm] + L-Leucine [cytoplasm]
   Genes: Slc6a18 and Cltrn

1070. Hydrolysis of Leucylleucine in the small intestine for cellular uptake, EC 3.4.13
   H2O + Leucylleucine ⇌ 2 L-Leucine  (cytoplasm)
   Genes: Lap3

1071. Transport of L-Ornithine into the cell in exchange for L-Leucine by b0,+AT transporter at the apical surfaces of the membranes of small intestine and renal cells.
   L-Leucine [cytoplasm] + Ornithine [extracellular] → Ornithine [cytoplasm] + L-Leucine [extracellular]
   Genes: Slc7a9 and Slc3a1

1072. Transport of 3-O-Methyldopa
   L-Leucine [cytoplasm] + 3-O-Methyldopa [extracellular] ⇌ L-Leucine [extracellular] + 3-O-Methyldopa [cytoplasm]

1073. Phenylalanine Transport by B0At3
   Sodium [extracellular] + Chloride [extracellular] + L-Phenylalanine [extracellular] → Sodium [cytoplasm] + Chloride [cytoplasm] + L-Phenylalanine [cytoplasm]
   Genes: Slc6a18 and Cltrn

1074. Y+LAT2 Utilized transport
   Sodium [extracellular] + L-Threonine [cytoplasm] + L-Tryptophan [extracellular] → Sodium [cytoplasm] + L-Threonine [extracellular] + L-Tryptophan [cytoplasm]
   Genes: Slc7a6

1075. Y+LAT2 Utilized transport
   Sodium [extracellular] + L-Threonine [extracellular] + L-Tyrosine [cytoplasm] → Sodium [cytoplasm] + L-Threonine [cytoplasm] + L-Tyrosine [extracellular]
   Genes: Slc7a6

1076. Y+LAT2 Utilized transport
   Sodium [extracellular] + L-Threonine [cytoplasm] + L-Tyrosine [extracellular] → Sodium [cytoplasm] + L-Threonine [extracellular] + L-Tyrosine [cytoplasm]
   Genes: Slc7a6

1077. Y+LAT2 Utilized transport
   Sodium [extracellular] + L-Threonine [extracellular] + L-Valine [cytoplasm] → Sodium [cytoplasm] + L-Threonine [cytoplasm] + L-Valine [extracellular]
   Genes: Slc7a6

1078. Y+LAT2 Utilized transport
   Sodium [extracellular] + L-Threonine [cytoplasm] + L-Valine [extracellular] → Sodium [cytoplasm] + L-Threonine [extracellular] + L-Valine [cytoplasm]
   Genes: Slc7a6

1079. Major Facilitator(MFS) TCDB:2.A.1.44.1
   L-Threonine [extracellular] ⇌ L-Threonine [cytoplasm]
   Genes: Slc43a1

1080. Amino Acid-Polyamine-Organocation (APC) TCDB:2.A.3.8.15
   L-Threonine [cytoplasm] + L-Lysine [extracellular] → L-Threonine [extracellular] + L-Lysine [cytoplasm]
   Genes: Slc7a9

1081. Transport of L-Threonine into the intestinal cells by ATB0 transporter
   2 Sodium [extracellular] + L-Threonine [extracellular] + Chloride [extracellular] → 2 Sodium [cytoplasm] + L-Threonine [cytoplasm] + Chloride [cytoplasm]
   Genes: Slc6a14

1082. Amino Acid-Polyamine-Organocation (APC) TCDB:2.A.3.8.1
   L-Tyrosine [extracellular] + L-Valine [cytoplasm] ⇌ L-Tyrosine [cytoplasm] + L-Valine [extracellular]
   Genes: Slc7a5

1083. L-tyrosine transport
   L-Tyrosine [extracellular] ⇌ L-Tyrosine [cytoplasm]
   Genes: Slc16a10

1084. Y+LAT2 Utilized transport
   Sodium [extracellular] + L-Serine [extracellular] + L-Tyrosine [cytoplasm] → Sodium [cytoplasm] + L-Serine [cytoplasm] + L-Tyrosine [extracellular]
   Genes: Slc7a6

1085. Y+LAT2 Utilized transport
   Sodium [extracellular] + L-Serine [cytoplasm] + L-Tyrosine [extracellular] → Sodium [cytoplasm] + L-Serine [extracellular] + L-Tyrosine [cytoplasm]
   Genes: Slc7a6

1086. Y+LAT2 Utilized transport
   Sodium [extracellular] + L-Serine [extracellular] + L-Valine [cytoplasm] → Sodium [cytoplasm] + L-Serine [cytoplasm] + L-Valine [extracellular]
   Genes: Slc7a6

1087. Y+LAT2 Utilized transport
   Sodium [extracellular] + L-Serine [cytoplasm] + L-Valine [extracellular] → Sodium [cytoplasm] + L-Serine [extracellular] + L-Valine [cytoplasm]
   Genes: Slc7a6

1088. L serine reversible transport via proton symport
   H+ [extracellular] + L-Serine [extracellular] → H+ [cytoplasm] + L-Serine [cytoplasm]
   Genes: Slc36a1

1089. Major Facilitator(MFS) TCDB:2.A.1.44.1
   L-Serine [extracellular] ⇌ L-Serine [cytoplasm]
   Genes: Slc43a1

1090. Transport of L-Serine into the intestinal cells by ATB0 transporter
   2 Sodium [extracellular] + L-Serine [extracellular] + Chloride [extracellular] → 2 Sodium [cytoplasm] + L-Serine [cytoplasm] + Chloride [cytoplasm]
   Genes: Slc6a14

1091. Serine Transport by B0At3
   Sodium [extracellular] + L-Serine [extracellular] + Chloride [extracellular] → Sodium [cytoplasm] + L-Serine [cytoplasm] + Chloride [cytoplasm]
   Genes: Slc6a18 and Cltrn

1092. Y+LAT2 Utilized transport
   Sodium [extracellular] + L-Tryptophan [extracellular] + L-Valine [cytoplasm] → Sodium [cytoplasm] + L-Tryptophan [cytoplasm] + L-Valine [extracellular]
   Genes: Slc7a6

1093. Transport of 3-Hydroxy-L-Kynurenine
   L-Tryptophan [cytoplasm] + 3-Hydroxy-L-Kynurenine [extracellular] ⇌ 3-Hydroxy-L-Kynurenine [cytoplasm] + L-Tryptophan [extracellular]
   Genes: Slc7a5

1094. Transport of L-Tryptophan into the intestinal cells by ATB0 transporter
   2 Sodium [extracellular] + Chloride [extracellular] + L-Tryptophan [extracellular] → 2 Sodium [cytoplasm] + Chloride [cytoplasm] + L-Tryptophan [cytoplasm]
   Genes: Slc6a14

1095. L-tryptophan transport
   L-Tryptophan [extracellular] ⇌ L-Tryptophan [cytoplasm]
   Genes: Slc36a4 or Slc16a10

1096. Tyrptophan Transport by B0At3
   Sodium [extracellular] + Chloride [extracellular] + L-Tryptophan [extracellular] → Sodium [cytoplasm] + Chloride [cytoplasm] + L-Tryptophan [cytoplasm]
   Genes: Slc6a18 and Cltrn

1097. Y+LAT2 Utilized transport
   Sodium [extracellular] + L-Tyrosine [cytoplasm] + L-Valine [extracellular] → Sodium [cytoplasm] + L-Tyrosine [extracellular] + L-Valine [cytoplasm]
   Genes: Slc7a6

1098. L-tyrosine transport in via sodium symport
   Sodium [extracellular] + L-Tyrosine [extracellular] → Sodium [cytoplasm] + L-Tyrosine [cytoplasm]
   Genes: Slc6a14 or (Slc6a19 and Cltrn) or (Slc6a19 and Ace2)

1099. Y+LAT2 Utilized transport
   Sodium [extracellular] + L-Tyrosine [extracellular] + L-Valine [cytoplasm] → Sodium [cytoplasm] + L-Tyrosine [cytoplasm] + L-Valine [extracellular]
   Genes: Slc7a6

1100. Transport of L-Valine into the intestinal cells by ATB0 transporter
   2 Sodium [extracellular] + Chloride [extracellular] + L-Valine [extracellular] → 2 Sodium [cytoplasm] + Chloride [cytoplasm] + L-Valine [cytoplasm]
   Genes: Slc6a14

1101. Valine Transport by B0At3
   Sodium [extracellular] + Chloride [extracellular] + L-Valine [extracellular] → Sodium [cytoplasm] + Chloride [cytoplasm] + L-Valine [cytoplasm]
   Genes: Slc6a18 and Cltrn

1102. Transport of L-Tyrosine into the intestinal cells by ATB0 transporter
   2 Sodium [extracellular] + Chloride [extracellular] + L-Tyrosine [extracellular] → 2 Sodium [cytoplasm] + Chloride [cytoplasm] + L-Tyrosine [cytoplasm]
   Genes: Slc6a14

1103. Tyrosine Transport by B0At3
   Sodium [extracellular] + Chloride [extracellular] + L-Tyrosine [extracellular] → Sodium [cytoplasm] + Chloride [cytoplasm] + L-Tyrosine [cytoplasm]
   Genes: Slc6a18 and Cltrn

1104. Transport of L-Lysine into the intestinal cells by ATB0 transporter
   2 Sodium [extracellular] + L-Lysine [extracellular] + Chloride [extracellular] → 2 Sodium [cytoplasm] + L-Lysine [cytoplasm] + Chloride [cytoplasm]
   Genes: Slc6a14

1105. PROt4 LPAREN 2 RPAREN r
   2 Sodium [extracellular] + L-Proline [extracellular] ⇌ 2 Sodium [cytoplasm] + L-Proline [cytoplasm]
   Genes: Slc6a7

1106. Aspartate intake by system ASCT-1 transporter
   Sodium [extracellular] + L-Aspartate [extracellular] + L-Proline [cytoplasm] → Sodium [cytoplasm] + L-Aspartate [cytoplasm] + L-Proline [extracellular]
   Genes: Slc1a4

1107. Diffusion of aspartate into blood
   L-Aspartate [cytoplasm] → L-Aspartate [extracellular]

1108. L-aspartate transport via Na, H symport and K antiport
   H+ [extracellular] + 3 Sodium [extracellular] + Potassium [cytoplasm] + L-Aspartate [extracellular] → H+ [cytoplasm] + 3 Sodium [cytoplasm] + L-Aspartate [cytoplasm] + Potassium [extracellular]
   Genes: Slc1a6 or Slc1a1 or Slc1a3 or Slc1a2 or Slc1a7

1109. H+/K+ gastric/non-gastric P-ATPase and ABC ATPase, EC 3.6.3.10, 3.6.3.12
   H2O [cytoplasm] + ATP [cytoplasm] + Potassium [extracellular] → ADP [cytoplasm] + Orthophosphate [cytoplasm] + H+ [extracellular] + Potassium [cytoplasm]
   Genes: Atp4a and Atp4b

1110. D-aspartate transport via Na, H symport and K antiport
   H+ [extracellular] + 3 Sodium [extracellular] + D-Aspartate [extracellular] + Potassium [cytoplasm] → H+ [cytoplasm] + 3 Sodium [cytoplasm] + D-Aspartate [cytoplasm] + Potassium [extracellular]
   Genes: Slc1a6 or Slc1a1 or Slc1a3 or Slc1a2 or Slc1a7

1111. D-aspartate transport, extracellular
   D-Aspartate [cytoplasm] ⇌ D-Aspartate [extracellular]

1112. Na+/K+ Exchanging ATPase, EC 3.6.3.9
   H2O [cytoplasm] + ATP [cytoplasm] + Sodium [cytoplasm] + Potassium [extracellular] → ADP [cytoplasm] + H+ [cytoplasm] + Orthophosphate [cytoplasm] + Sodium [extracellular] + Potassium [cytoplasm]
   Genes: (Atp1b1 and Atp1a3) or (Atp1a2 and Atp1b4) or (Atp1b3 and Atp1a1) or (Atp1b1 and Atp1a4) or (Atp1b2 and Atp1a3) or (Atp1b2 and Atp1a1) or (Atp1b2 and Atp1a2) or (Atp1b1 and Atp1a1) or (Atp1b4 and Atp1a1) or (Atp1a4 and Atp1b4) or (Atp1b1 and Atp1a2)

1113. Glutamate transport via Na, H symport and K antiport
   H+ [extracellular] + 3 Sodium [extracellular] + Potassium [cytoplasm] + L-Glutamate [extracellular] → H+ [cytoplasm] + 3 Sodium [cytoplasm] + L-Glutamate [cytoplasm] + Potassium [extracellular]
   Genes: Slc1a6 or Slc1a1 or Slc1a3 or Slc1a2 or Slc1a7

1114. L-cystine/L-glutamate exchanger
   L-Glutamate [cytoplasm] + L-Cystine [extracellular] → L-Cystine [cytoplasm] + L-Glutamate [extracellular]
   Genes: Slc7a11 and Slc3a2

1115. Na+/glutamate symport
   Sodium [extracellular] + L-Glutamate [extracellular] → Sodium [cytoplasm] + L-Glutamate [cytoplasm]
   Genes: Slc38a3

1116. L-glutamate secretion via secretory vesicle (ATP driven), EC 3.6.3.21
   H2O [cytoplasm] + ATP [cytoplasm] + L-Glutamate [cytoplasm] → ADP [cytoplasm] + H+ [cytoplasm] + Orthophosphate [cytoplasm] + L-Glutamate [extracellular]
   Genes: Slc17a6 or Slc17a8 or Slc17a7

1117. Glutamate intake by system ASCT-1 transporter
   Sodium [extracellular] + L-Glutamate [extracellular] + L-Proline [cytoplasm] → Sodium [cytoplasm] + L-Glutamate [cytoplasm] + L-Proline [extracellular]
   Genes: Slc1a4

1118. Orotate-Glutamate Antiport
   L-Glutamate [cytoplasm] + Orotate [extracellular] ⇌ L-Glutamate [extracellular] + Orotate [cytoplasm]
   Genes: Slc22a7

1119. Glutamate Transport by B0At3
   Sodium [extracellular] + Chloride [extracellular] + L-Glutamate [extracellular] → Sodium [cytoplasm] + L-Glutamate [cytoplasm] + Chloride [cytoplasm]
   Genes: Slc6a18 and Cltrn

1120. Postulated transport reaction
   Orotate [extracellular] ⇌ Orotate [cytoplasm]

1121. Transport of L-Proline by the apical IMINO amino acid transporters in kidney and intestine
   2 Sodium [extracellular] + Chloride [extracellular] + L-Proline [extracellular] → 2 Sodium [cytoplasm] + Chloride [cytoplasm] + L-Proline [cytoplasm]
   Genes: Slc6a20a and Cltrn

1122. Transport of Proline via Pat4
   L-Proline [extracellular] ⇌ L-Proline [cytoplasm]
   Genes: Slc36a4

1123. Proline oxidase  L proline  NAD, EC 1.5.1.2, 1.5.99.8
   NAD+ + L-Proline → 2 H+ + NADH + 1-Pyrroline-5-Carboxylate  (cytoplasm)
   Genes: Prodh2

1124. L proline reversible transport via proton symport
   H+ [extracellular] + L-Proline [extracellular] ⇌ H+ [cytoplasm] + L-Proline [cytoplasm]
   Genes: Slc36a2 or Slc36a1

1125. HMR 9617
   Sodium [extracellular] + Chloride [extracellular] + L-Proline [extracellular] → Sodium [cytoplasm] + Chloride [cytoplasm] + L-Proline [cytoplasm]
   Genes: Slc6a7

1126. Na+/Ca2+-K+ exchange
   4 Sodium [cytoplasm] + Potassium [extracellular] + Calcium [extracellular] ⇌ 4 Sodium [extracellular] + Potassium [cytoplasm] + Calcium [cytoplasm]
   Genes: Slc24a4 or Slc24a3 or Slc24a1 or Slc24a2

1127. Ca ATPase
   H2O [cytoplasm] + ATP [cytoplasm] + Calcium [cytoplasm] → ADP [cytoplasm] + Orthophosphate [cytoplasm] + H+ [extracellular] + Calcium [extracellular]
   Genes: Atp2b3 or Atp2b2 or Atp2b1 or Atp2b4

1128. Calcium / sodium antiporter (1:3), reversible
   3 Sodium [extracellular] + Calcium [cytoplasm] ⇌ 3 Sodium [cytoplasm] + Calcium [extracellular]
   Genes: Slc8a3 or Slc8a1 or Slc8a2

1129. Na+/Ca2+-NH4+ exchange
   4 Sodium [cytoplasm] + Ammonium [extracellular] + Calcium [extracellular] ⇌ Ammonium [cytoplasm] + 4 Sodium [extracellular] + Calcium [cytoplasm]
   Genes: Slc24a1 or Slc24a2

1130. Transport of Homocarnosine
   H+ [extracellular] + Calcium [cytoplasm] + Homocarnosine [cytoplasm] ⇌ H+ [cytoplasm] + Calcium [extracellular] + Homocarnosine [extracellular]

1131. Calcium (Ca+2) transport via diffusion (extracellular to periplasm), EC 3.6.3.8
   Calcium [extracellular] ⇌ Calcium [cytoplasm]

1132. SRTNt6 LPAREN 2 RPAREN r
   2 Sodium [extracellular] + 2 Potassium [cytoplasm] + Serotonin [extracellular] ⇌ 2 Sodium [cytoplasm] + Serotonin [cytoplasm] + 2 Potassium [extracellular]
   Genes: Slc6a4

1133. Potassium transport out via proton antiport
   H+ [extracellular] + Potassium [cytoplasm] ⇌ H+ [cytoplasm] + Potassium [extracellular]

1134. Serotonin uniport
   Serotonin [extracellular] ⇌ Serotonin [cytoplasm]
   Genes: Slc22a1 or Slc22a2

1135. Serotonin Transport by Ent4
   H+ [extracellular] + Serotonin [extracellular] ⇌ H+ [cytoplasm] + Serotonin [cytoplasm]
   Genes: Slc29a4

1136. Potassium transport via uniport (facilitated diffusion)
   Potassium [cytoplasm] → Potassium [extracellular]
   Genes: (Kcnj8 and Abcc8) or (Kcnj8 and Abcc9) or (Kcnj11 and Abcc8) or (Kcnj11 and Abcc9)

1137. Major Facilitator(MFS) TCDB:2.A.18.6.3
   Sodium [extracellular] + L-Aspartate [extracellular] → Sodium [cytoplasm] + L-Aspartate [cytoplasm]
   Genes: Slc38a3

1138. Transport of L-Methionine into the intestinal cells by ATB0 transporter
   2 Sodium [extracellular] + Chloride [extracellular] + L-Methionine [extracellular] → 2 Sodium [cytoplasm] + L-Methionine [cytoplasm] + Chloride [cytoplasm]
   Genes: Slc6a14

1139. Methionine Transport by B0At3
   Sodium [extracellular] + Chloride [extracellular] + L-Methionine [extracellular] → Sodium [cytoplasm] + L-Methionine [cytoplasm] + Chloride [cytoplasm]
   Genes: Slc6a18 and Cltrn

1140. Major Facilitator(MFS) TCDB:2.A.1.44.1
   L-Homoserine [extracellular] ⇌ L-Homoserine [cytoplasm]
   Genes: Slc43a1

1141. Glycine Transport by B0At3
   Sodium [extracellular] + Glycine [extracellular] + Chloride [extracellular] → Sodium [cytoplasm] + Glycine [cytoplasm] + Chloride [cytoplasm]
   Genes: Slc6a18 and Cltrn

1142. Transport of L-Glutamine into the intestinal cells by ATB0 transporter
   2 Sodium [extracellular] + L-Glutamine [extracellular] + Chloride [extracellular] → 2 Sodium [cytoplasm] + L-Glutamine [cytoplasm] + Chloride [cytoplasm]
   Genes: Slc6a14

1143. Glutamine Transport by B0At3
   Sodium [extracellular] + L-Glutamine [extracellular] + Chloride [extracellular] → Sodium [cytoplasm] + L-Glutamine [cytoplasm] + Chloride [cytoplasm]
   Genes: Slc6a18 and Cltrn

1144. L-glutamine reversible transport via sodium symport
   Sodium [extracellular] + L-Glutamine [extracellular] → Sodium [cytoplasm] + L-Glutamine [cytoplasm]
   Genes: Slc38a1 or Slc6a14 or Slc38a2 or Slc38a4 or (Slc6a19 and Cltrn) or (Slc6a19 and Ace2)

1145. Transport of L-Cysteine into the intestinal cells by ATB0 transporter
   2 Sodium [extracellular] + L-Cysteine [extracellular] + Chloride [extracellular] → 2 Sodium [cytoplasm] + L-Cysteine [cytoplasm] + Chloride [cytoplasm]
   Genes: Slc6a14

1146. Cysteine Transport by B0At3
   Sodium [extracellular] + L-Cysteine [extracellular] + Chloride [extracellular] → Sodium [cytoplasm] + L-Cysteine [cytoplasm] + Chloride [cytoplasm]
   Genes: Slc6a18 and Cltrn

1147. Transport of L-Asparagine into the intestinal cells by ATB0 transporter
   2 Sodium [extracellular] + L-Asparagine [extracellular] + Chloride [extracellular] → 2 Sodium [cytoplasm] + L-Asparagine [cytoplasm] + Chloride [cytoplasm]
   Genes: Slc6a14

1148. Asparagine Transport by B0At3
   Sodium [extracellular] + L-Asparagine [extracellular] + Chloride [extracellular] → Sodium [cytoplasm] + L-Asparagine [cytoplasm] + Chloride [cytoplasm]
   Genes: Slc6a18 and Cltrn

1149. Transport of L-Alanine into the intestinal cells by ATB0 transporter
   2 Sodium [extracellular] + L-Alanine [extracellular] + Chloride [extracellular] → 2 Sodium [cytoplasm] + L-Alanine [cytoplasm] + Chloride [cytoplasm]
   Genes: Slc6a14

1150. Alanine Transport by B0At3
   Sodium [extracellular] + L-Alanine [extracellular] + Chloride [extracellular] → Sodium [cytoplasm] + L-Alanine [cytoplasm] + Chloride [cytoplasm]
   Genes: Slc6a18 and Cltrn

1151. HMR 9605
   H+ [cytoplasm] + Sodium [extracellular] + L-Alanine [extracellular] → H+ [extracellular] + Sodium [cytoplasm] + L-Alanine [cytoplasm]
   Genes: Slc38a5

1152. Transport of beta alanine into the intestinal cells by beta transport system
   2 Sodium [extracellular] + Beta-Alanine [extracellular] + Chloride [extracellular] → 2 Sodium [cytoplasm] + Beta-Alanine [cytoplasm] + Chloride [cytoplasm]
   Genes: Slc6a6

1153. B-Alanine Secretion via Secretory Vesicle (ATP Driven)
   H2O [cytoplasm] + ATP [cytoplasm] + Beta-Alanine [cytoplasm] → ADP [cytoplasm] + H+ [cytoplasm] + Orthophosphate [cytoplasm] + Beta-Alanine [extracellular]
   Genes: Slc32a1

1154. Amino acid transporter ATB0+ Facilitated diffusion
   Beta-Alanine [cytoplasm] ⇌ Beta-Alanine [extracellular]

1155. Beta Alanine transport in via proton symport
   H+ [extracellular] + Beta-Alanine [extracellular] → H+ [cytoplasm] + Beta-Alanine [cytoplasm]
   Genes: Slc36a1

1156. HMR 9602
   3 Sodium [extracellular] + Beta-Alanine [extracellular] + 2 Chloride [extracellular] → 3 Sodium [cytoplasm] + Beta-Alanine [cytoplasm] + 2 Chloride [cytoplasm]
   Genes: Slc6a12

1157. Transport of Guanidinoacetic Acid
   2 Sodium [extracellular] + Chloride [extracellular] + Guanidinoacetic Acid [extracellular] → 2 Sodium [cytoplasm] + Chloride [cytoplasm] + Guanidinoacetic Acid [cytoplasm]

1158. Transport of Guanidinoacetic Acid
   Guanidinoacetic Acid [extracellular] ⇌ Guanidinoacetic Acid [cytoplasm]

1159. Carnitine Transport by Atb0
   2 Sodium [extracellular] + Chloride [extracellular] + L-Carnitine [extracellular] → 2 Sodium [cytoplasm] + L-Carnitine [cytoplasm] + Chloride [cytoplasm]
   Genes: Slc6a14

1160. L carnitine reversible transport
   L-Carnitine [extracellular] ⇌ L-Carnitine [cytoplasm]
   Genes: Slc22a5

1161. L-carnitine outward transport (H+ antiport)
   H+ [extracellular] + L-Carnitine [cytoplasm] → H+ [cytoplasm] + L-Carnitine [extracellular]
   Genes: Slc22a4

1162. L-carnitine inward transport by Na+ symport
   Sodium [extracellular] + L-Carnitine [extracellular] → Sodium [cytoplasm] + L-Carnitine [cytoplasm]
   Genes: Slc22a5

1163. Transport of Hexadecenoate (N-C16:1) via Carnitine Antiport
   L-Carnitine [extracellular] + Hexadecenoate (N-C16:1) [cytoplasm] ⇌ L-Carnitine [cytoplasm] + Hexadecenoate (N-C16:1) [extracellular]

1164. Hexadecenoate  n C161  transport in via uniport
   Hexadecenoate (N-C16:1) [extracellular] ⇌ Hexadecenoate (N-C16:1) [cytoplasm]
   Genes: Slc27a2

1165. ATP-binding Cassette (ABC) TCDB:3.A.1.211.1
   H2O [cytoplasm] + ATP [cytoplasm] + Hexadecenoate (N-C16:1) [cytoplasm] → ADP [cytoplasm] + H+ [cytoplasm] + Orthophosphate [cytoplasm] + Hexadecenoate (N-C16:1) [extracellular]
   Genes: Abca1

1166. HMR 0016
   0.0008 Adrenic Acid + 0.0051 Arachidonate + 0.0009 Arachidic Acid + 0.0009 Docosapentaenoic Acid + 0.0012 Cervonic Acid, C22:6 N-3 + 0.0001 (4Z,7Z,10Z,13Z,16Z)-Docosa-4,7,10,13,16-Pentaenoic Acid + 0.0021 Dihomo-Gamma-Linolenate + 0.0004 Omega-3-Arachidonic Acid + 0.0001 (9E)-Octadecenoic Acid + 0.2478 Hexadecanoate (N-C16:0) + 0.0395 Hexadecenoate (N-C16:1) + 0.0001 Cerotic Acid + 0.0001 Margaric Acid + 0.0001 Lignocerate + 0.0001 Linoelaidic Acid (All Trans C18:2) + 0.1573 Linoleate + 0.0073 Alpha-Linolenate + 0.0005 Gamma-Linolenate + 0.0001 Nervonic Acid + 0.0613 Octadecanoate (N-C18:0) + 0.383 Octadecenoate (N-C18:1) + 0.0039 Pentadecanoic Acid + 0.0001 Stearidonic Acid C18:4, N-3 + 0.0001 6Z,9Z,12Z,15Z,18Z,21Z-Tetracosahexaenoic Acid + 0.0001 9Z,12Z,15Z,18Z,21Z-Tetracosapentaenoic Acid + 0.0001 6Z,9Z,12Z,15Z,18Z-Tetracosapentaenoic Acid + 0.0001 9Z,12Z,15Z,18Z-Tetracosatetraenoic Acid + 0.0009 Timnodonic Acid C20:5, N-3 + 0.035 Tetradecanoic Acid + 0.0204 Vaccenic Acid + 0.0002 13-Docosenoate + 0.0002 Docosanoic Acid + 0.0046 11-Cis-Eicosenoate + 0.0023 9E-Tetradecenoic Acid (N-C14:1) + 0.0061 Dodecanoic Acid + 0.0001 10Z-Heptadecenoic Acid + 0.0023 11Z,14Z-Eicosadienoic Acid + 0.0003 11Z,14Z,17Z-Eicosatrienoic Acid + 0.0002 13Z-Eicosenoic Acid + 0.003 13Z-Octadecenoic Acid + 0.0001 13Z,16Z-Docosadienoic Acid + 0.0001 7Z-Octadecenoic Acid + 0.0004 7Z-Tetradecenoic Acid + 0.0001 10Z,13Z,16Z,19Z-Docosatetraenoic Acid + 0.0001 10Z,13Z,16Z-Docosatriynoic Acid + 0.0001 12Z,15Z,18Z,21Z-Tetracosatetraenoic Acid + 0.0001 13Z,16Z,19Z-Docosatrienoic Acid + 0.0045 7Z-Hexadecenoic Acid + 0.0002 8Z,11Z-Eicosadienoic Acid + 0.001 9Z-Eicosenoic Acid + 0.0037 9Z-Heptadecenoic Acid + 0.0001 11Z-Docosenoic Acid + 0.0001 Heneicosanoic Acid + 0.0001 5Z,8Z,11Z-Eicosatrienoic Acid + 0.0001 Nonadecanoic Acid + 0.0001 5Z-Tetradecenoic Acid + 0.0001 Tricosanoic Acid + 0.0001 Tridecanoic Acid + 0.0001 17Z-Hexacosenoic Acid → Nefa-Blood-Pool-Out  (extracellular)

1167. Chloride transport via hydroxide countertransport (2:1)
   2 Chloride [extracellular] + Hydroxide Ion [cytoplasm] → 2 Chloride [cytoplasm] + Hydroxide Ion [extracellular]
   Genes: Slc26a6

1168. Hydroxyprogesterone Transport, Antiport
   (20S)-20-Hydroxypregn-4-En-3-One [extracellular] + Hydroxide Ion [cytoplasm] ⇌ (20S)-20-Hydroxypregn-4-En-3-One [cytoplasm] + Hydroxide Ion [extracellular]
   Genes: Slc19a1

1169. Hydroxyprogesterone transport
   (20S)-20-Hydroxypregn-4-En-3-One [extracellular] ⇌ (20S)-20-Hydroxypregn-4-En-3-One [cytoplasm]

1170. Transport of Trans-4-Coumarate, Extracellular
   Hydroxide Ion [extracellular] + Trans-4-Coumarate [cytoplasm] ⇌ Hydroxide Ion [cytoplasm] + Trans-4-Coumarate [extracellular]

1171. Transport by Rfc into Extracellular Space
   Hydroxide Ion [cytoplasm] + 5,10-Methylenetetrahydrofolate [extracellular] ⇌ 5,10-Methylenetetrahydrofolate [cytoplasm] + Hydroxide Ion [extracellular]
   Genes: Slc19a1

1172. Transport by ABCa11 into Extracellular Space
   H2O [cytoplasm] + ATP [cytoplasm] + 5,10-Methylenetetrahydrofolate [cytoplasm] → ADP [cytoplasm] + H+ [cytoplasm] + Orthophosphate [cytoplasm] + 5,10-Methylenetetrahydrofolate [extracellular]
   Genes: Abcc1 or Abcc2 or Abcb4 or Abcc4 or Abcc5 or Abcg2

1173. Transport by Pcet into Extracellular Space
   H+ [extracellular] + 5,10-Methylenetetrahydrofolate [extracellular] → H+ [cytoplasm] + 5,10-Methylenetetrahydrofolate [cytoplasm]
   Genes: Slc46a1

1174. Transport by Folr into Extracellular Space
   5,10-Methylenetetrahydrofolate [extracellular] → 5,10-Methylenetetrahydrofolate [cytoplasm]
   Genes: Folr1 or Folr2

1175. Chloride transport via bicarbonate countertransport
   2 Bicarbonate [cytoplasm] + Chloride [extracellular] → 2 Bicarbonate [extracellular] + Chloride [cytoplasm]
   Genes: Slc26a8 or Slc26a7 or Slc26a2 or Slc26a9

1176. HMR 9603
   3 Sodium [extracellular] + 2 Chloride [extracellular] + Glycine Betaine [extracellular] → 3 Sodium [cytoplasm] + Glycine Betaine [cytoplasm] + 2 Chloride [cytoplasm]
   Genes: Slc6a12

1177. GLYBt4 LPAREN 2 RPAREN r
   2 Sodium [extracellular] + Glycine Betaine [extracellular] ⇌ 2 Sodium [cytoplasm] + Glycine Betaine [cytoplasm]
   Genes: Slc6a12

1178. HMR 9613
   2 Sodium [extracellular] + 4-Aminobutanoate [extracellular] + Chloride [extracellular] → 2 Sodium [cytoplasm] + 4-Aminobutanoate [cytoplasm] + Chloride [cytoplasm]
   Genes: Slc6a13 or Slc6a11 or Slc6a1

1179. HMR 9620
   Sodium [extracellular] + Choline [extracellular] + Chloride [extracellular] → Sodium [cytoplasm] + Choline [cytoplasm] + Chloride [cytoplasm]
   Genes: Slc5a7

1180. Choline, sodium cotransport
   Sodium [extracellular] + Choline [extracellular] ⇌ Sodium [cytoplasm] + Choline [cytoplasm]
   Genes: Slc5a7

1181. Choline uniport
   Choline [extracellular] ⇌ Choline [cytoplasm]
   Genes: Slc22a2 or Slc22a5

1182. Butyrate Transport by Smct1
   Sodium [extracellular] + Butyrate [extracellular] ⇌ Sodium [cytoplasm] + Butyrate [cytoplasm]
   Genes: Slc5a8

1183. Butyrate transport via proton symport, reversible
   H+ [extracellular] + Butyrate [extracellular] ⇌ H+ [cytoplasm] + Butyrate [cytoplasm]
   Genes: Slc16a1

1184. Butyrate transport (diffusion)
   Butyrate [extracellular] ⇌ Butyrate [cytoplasm]
   Genes: Slc27a6 or Fabp3 or Slc27a1 or Cd36 or Slc27a3 or Fabp2 or Fabp1 or Fabp7 or Fabp5 or Slc27a4 or Fabp6 or Fabp4 or Fabp12 or Fabp9

1185. Organic anion transporter 5 Utilized transport
   Prostaglandin H2 [extracellular] ⇌ Prostaglandin H2 [cytoplasm]
   Genes: Slc22a27 or Slc22a19 or Slc22a26 or Slc22a29 or Slc22a30 or Slc22a28

1186. Prostaglandin uniport
   Prostaglandin F2Alpha [extracellular] ⇌ Prostaglandin F2Alpha [cytoplasm]
   Genes: Slc22a2 or Slc22a1

1187. Resistance-Nodulation-Cell Division (RND) TCDB:2.A.60.1.5
   Bicarbonate [cytoplasm] + 1-(S-Glutathionyl)-2,4-Dinitrobenzene [cytoplasm] + Prostaglandin-E3 [extracellular] → Bicarbonate [extracellular] + 1-(S-Glutathionyl)-2,4-Dinitrobenzene [extracellular] + Prostaglandin-E3 [cytoplasm]
   Genes: Slco2b1

1188. Resistance-Nodulation-Cell Division (RND) TCDB:2.A.60.1.5
   Bicarbonate [cytoplasm] + S-Glutathionyl-Ethacrynic-Acid [cytoplasm] + Prostaglandin-E3 [extracellular] → Bicarbonate [extracellular] + S-Glutathionyl-Ethacrynic-Acid [extracellular] + Prostaglandin-E3 [cytoplasm]
   Genes: Slco2b1

1189. Prostaglandine E1 transport (ATP-dependent)
   H2O [cytoplasm] + ATP [cytoplasm] + Prostaglandin E1 [cytoplasm] → ADP [cytoplasm] + H+ [cytoplasm] + Orthophosphate [cytoplasm] + Prostaglandin E1 [extracellular]
   Genes: Abcc4

1190. Resistance-Nodulation-Cell Division (RND) TCDB:2.A.60.1.5
   Bicarbonate [cytoplasm] + Prostaglandin E1 [extracellular] + Glutathionyl-Leuc4 [cytoplasm] → Bicarbonate [extracellular] + Prostaglandin E1 [cytoplasm] + Glutathionyl-Leuc4 [extracellular]
   Genes: Slco2b1

1191. Organic anion transporter 5 Utilized transport
   Prostaglandin E1 [extracellular] ⇌ Prostaglandin E1 [cytoplasm]
   Genes: Slc22a27 or Slc22a19 or Slc22a26 or Slc22a29 or Slc22a30 or Slc22a28

1192. Resistance-Nodulation-Cell Division (RND) TCDB:2.A.60.1.5
   Bicarbonate [cytoplasm] + Prostaglandin E1 [extracellular] + 1-(S-Glutathionyl)-2,4-Dinitrobenzene [cytoplasm] → Bicarbonate [extracellular] + Prostaglandin E1 [cytoplasm] + 1-(S-Glutathionyl)-2,4-Dinitrobenzene [extracellular]
   Genes: Slco2b1

1193. Resistance-Nodulation-Cell Division (RND) TCDB:2.A.60.1.5
   Bicarbonate [cytoplasm] + Prostaglandin E1 [extracellular] + S-Glutathionyl-Ethacrynic-Acid [cytoplasm] → Bicarbonate [extracellular] + Prostaglandin E1 [cytoplasm] + S-Glutathionyl-Ethacrynic-Acid [extracellular]
   Genes: Slco2b1

1194. Resistance-Nodulation-Cell Division (RND) TCDB:2.A.60.1.5
   Bicarbonate [cytoplasm] + 1-(S-Glutathionyl)-2,4-Dinitrobenzene [cytoplasm] + Prostaglandin-A2 [extracellular] → Bicarbonate [extracellular] + 1-(S-Glutathionyl)-2,4-Dinitrobenzene [extracellular] + Prostaglandin-A2 [cytoplasm]
   Genes: Slco2b1

1195. Resistance-Nodulation-Cell Division (RND) TCDB:2.A.60.1.5
   Bicarbonate [cytoplasm] + S-Glutathionyl-Ethacrynic-Acid [cytoplasm] + Prostaglandin-A2 [extracellular] → Bicarbonate [extracellular] + S-Glutathionyl-Ethacrynic-Acid [extracellular] + Prostaglandin-A2 [cytoplasm]
   Genes: Slco2b1

1196. Arachidonate (N-C18:1) Transport by FATP
   ATP [cytoplasm] + CoA [cytoplasm] + Arachidonate [extracellular] → AMP [cytoplasm] + Diphosphate [cytoplasm] + Arachidonoyl Coenzyme A [cytoplasm]
   Genes: Slc27a1 or Slc27a4

1197. Resistance-Nodulation-Cell Division (RND) TCDB:2.A.60.1.5
   Bicarbonate [cytoplasm] + Leukotriene D4 [extracellular] + S-Glutathionyl-Ethacrynic-Acid [cytoplasm] → Bicarbonate [extracellular] + Leukotriene D4 [cytoplasm] + S-Glutathionyl-Ethacrynic-Acid [extracellular]
   Genes: Slco2b1

1198. Leukotriene D4 transport
   Leukotriene D4 [extracellular] ⇌ Leukotriene D4 [cytoplasm]

1199. Resistance-Nodulation-Cell Division (RND) TCDB:2.A.60.1.5
   Bicarbonate [cytoplasm] + S-Glutathionyl-Ethacrynic-Acid [cytoplasm] + W-Hydroxyl Arachidonic Acid [extracellular] → Bicarbonate [extracellular] + S-Glutathionyl-Ethacrynic-Acid [extracellular] + W-Hydroxyl Arachidonic Acid [cytoplasm]
   Genes: Slco2b1

1200. Organic anion transporter 5 Utilized transport
   W-Hydroxyl Arachidonic Acid [extracellular] ⇌ W-Hydroxyl Arachidonic Acid [cytoplasm]
   Genes: Slc22a27 or Slc22a19 or Slc22a26 or Slc22a29 or Slc22a30 or Slc22a28

1201. Transport of W-Hydroxyl Arachidonic Acid, Active Transport
   H2O [cytoplasm] + ATP [cytoplasm] + W-Hydroxyl Arachidonic Acid [cytoplasm] → ADP [cytoplasm] + H+ [cytoplasm] + Orthophosphate [cytoplasm] + W-Hydroxyl Arachidonic Acid [extracellular]

1202. Resistance-Nodulation-Cell Division (RND) TCDB:2.A.60.1.5
   Bicarbonate [cytoplasm] + Glutathionyl-Leuc4 [cytoplasm] + W-Hydroxyl Arachidonic Acid [extracellular] → Bicarbonate [extracellular] + Glutathionyl-Leuc4 [extracellular] + W-Hydroxyl Arachidonic Acid [cytoplasm]
   Genes: Slco2b1

1203. Resistance-Nodulation-Cell Division (RND) TCDB:2.A.60.1.5
   Bicarbonate [cytoplasm] + 1-(S-Glutathionyl)-2,4-Dinitrobenzene [cytoplasm] + W-Hydroxyl Arachidonic Acid [extracellular] → Bicarbonate [extracellular] + 1-(S-Glutathionyl)-2,4-Dinitrobenzene [extracellular] + W-Hydroxyl Arachidonic Acid [cytoplasm]
   Genes: Slco2b1

1204. Resistance-Nodulation-Cell Division (RND) TCDB:2.A.60.1.5
   Bicarbonate [cytoplasm] + S-Glutathionyl-Ethacrynic-Acid [cytoplasm] + 9S,11,15S-Trihydroxy-Thromboxa-5Z,13E-Dien-1-Oic Acid [extracellular] → Bicarbonate [extracellular] + S-Glutathionyl-Ethacrynic-Acid [extracellular] + 9S,11,15S-Trihydroxy-Thromboxa-5Z,13E-Dien-1-Oic Acid [cytoplasm]
   Genes: Slco2b1

1205. Resistance-Nodulation-Cell Division (RND) TCDB:2.A.60.1.5
   Bicarbonate [cytoplasm] + Leukotriene A4 [extracellular] + S-Glutathionyl-Ethacrynic-Acid [cytoplasm] → Bicarbonate [extracellular] + Leukotriene A4 [cytoplasm] + S-Glutathionyl-Ethacrynic-Acid [extracellular]
   Genes: Slco2b1

1206. Leukotriene A4 transmembrane (homo sapiens) transport
   Leukotriene A4 [extracellular] ⇌ Leukotriene A4 [cytoplasm]
   Genes: Slc22a27 or Slc22a19 or Slc22a26 or Slc22a29 or Slc22a30 or Slc22a28

1207. Resistance-Nodulation-Cell Division (RND) TCDB:2.A.60.1.5
   Bicarbonate [cytoplasm] + Leukotriene B4 [extracellular] + S-Glutathionyl-Ethacrynic-Acid [cytoplasm] → Bicarbonate [extracellular] + Leukotriene B4 [cytoplasm] + S-Glutathionyl-Ethacrynic-Acid [extracellular]
   Genes: Slco2b1

1208. Leukotriene B4 transmembrane (homo sapiens) transport
   Leukotriene B4 [extracellular] ⇌ Leukotriene B4 [cytoplasm]
   Genes: Slc22a27 or Slc22a19 or Slc22a26 or Slc22a29 or Slc22a30 or Slc22a28

1209. Resistance-Nodulation-Cell Division (RND) TCDB:2.A.60.1.5
   Bicarbonate [cytoplasm] + Leukotriene E4 [extracellular] + S-Glutathionyl-Ethacrynic-Acid [cytoplasm] → Bicarbonate [extracellular] + Leukotriene E4 [cytoplasm] + S-Glutathionyl-Ethacrynic-Acid [extracellular]
   Genes: Slco2b1

1210. Leukotriene E4 transport
   Leukotriene E4 [extracellular] ⇌ Leukotriene E4 [cytoplasm]
   Genes: Slc22a27 or Slc22a19 or Slc22a26 or Slc22a29 or Slc22a30 or Slc22a28

1211. Resistance-Nodulation-Cell Division (RND) TCDB:2.A.60.1.5
   Bicarbonate [cytoplasm] + Leukotriene F4 [extracellular] + S-Glutathionyl-Ethacrynic-Acid [cytoplasm] → Bicarbonate [extracellular] + Leukotriene F4 [cytoplasm] + S-Glutathionyl-Ethacrynic-Acid [extracellular]
   Genes: Slco2b1

1212. Leukotriene F4 transport
   Leukotriene F4 [extracellular] ⇌ Leukotriene F4 [cytoplasm]
   Genes: Slc22a27 or Slc22a19 or Slc22a26 or Slc22a29 or Slc22a30 or Slc22a28

1213. Resistance-Nodulation-Cell Division (RND) TCDB:2.A.60.1.5
   Bicarbonate [cytoplasm] + Mono(Glucosyluronic Acid)Bilirubin [extracellular] + S-Glutathionyl-Ethacrynic-Acid [cytoplasm] → Bicarbonate [extracellular] + Mono(Glucosyluronic Acid)Bilirubin [cytoplasm] + S-Glutathionyl-Ethacrynic-Acid [extracellular]
   Genes: Slco2b1

1214. Resistance-Nodulation-Cell Division (RND) TCDB:2.A.60.1.5
   Bicarbonate [cytoplasm] + S-Glutathionyl-Ethacrynic-Acid [cytoplasm] + Prostaglandin-A1 [extracellular] → Bicarbonate [extracellular] + S-Glutathionyl-Ethacrynic-Acid [extracellular] + Prostaglandin-A1 [cytoplasm]
   Genes: Slco2b1

1215. Resistance-Nodulation-Cell Division (RND) TCDB:2.A.60.1.5
   Bicarbonate [cytoplasm] + S-Glutathionyl-Ethacrynic-Acid [cytoplasm] + Prostaglandin-B1 [extracellular] → Bicarbonate [extracellular] + S-Glutathionyl-Ethacrynic-Acid [extracellular] + Prostaglandin-B1 [cytoplasm]
   Genes: Slco2b1

1216. Resistance-Nodulation-Cell Division (RND) TCDB:2.A.60.1.5
   Bicarbonate [cytoplasm] + S-Glutathionyl-Ethacrynic-Acid [cytoplasm] + Prostaglandin-B2 [extracellular] → Bicarbonate [extracellular] + S-Glutathionyl-Ethacrynic-Acid [extracellular] + Prostaglandin-B2 [cytoplasm]
   Genes: Slco2b1

1217. Resistance-Nodulation-Cell Division (RND) TCDB:2.A.60.1.5
   Bicarbonate [cytoplasm] + S-Glutathionyl-Ethacrynic-Acid [cytoplasm] + Prostaglandin-C1 [extracellular] → Bicarbonate [extracellular] + S-Glutathionyl-Ethacrynic-Acid [extracellular] + Prostaglandin-C1 [cytoplasm]
   Genes: Slco2b1

1218. Resistance-Nodulation-Cell Division (RND) TCDB:2.A.60.1.5
   Bicarbonate [cytoplasm] + S-Glutathionyl-Ethacrynic-Acid [cytoplasm] + Prostaglandin-C2 [extracellular] → Bicarbonate [extracellular] + S-Glutathionyl-Ethacrynic-Acid [extracellular] + Prostaglandin-C2 [cytoplasm]
   Genes: Slco2b1

1219. Resistance-Nodulation-Cell Division (RND) TCDB:2.A.60.1.5
   Bicarbonate [cytoplasm] + S-Glutathionyl-Ethacrynic-Acid [cytoplasm] + Prostaglandin-D1 [extracellular] → Bicarbonate [extracellular] + S-Glutathionyl-Ethacrynic-Acid [extracellular] + Prostaglandin-D1 [cytoplasm]
   Genes: Slco2b1

Subsystem: Transport, extracellular